L-arginine degradation via ADI pathway in Kribbella pittospori

Class: Amino-acid degradation. Proteins placed by automatic annotation (unreviewed entries).

Sub-pathway: carbamoyl phosphate from L-arginine
Step 1 of 2: arginine deiminase (EC 3.5.3.6). Genes: arcA (E0H73_31560, A0A4R0KMI8)
  L-arginine + H2O = L-citrulline + NH4(+) [RHEA:19597]
